Pathway: RNA degradation - Dehalococcoides sp. UCH007
KEGG pathway duc03018
Organism: Dehalococcoides sp. UCH007 (Prokaryotes > Bacteria > Chloroflexota > Dehalococcoides)
Derived from the reference map by orthology, which does not show that the pathway is active here.
Class: Genetic Information Processing > Folding, sorting and degradation

Genes:
- eno (UCH007_05170): enolase [K01689; EC 4.2.1.11]
- pnp (UCH007_08090): polyribonucleotide nucleotidyltransferase [K00962; EC 2.7.7.8]
- UCH007_02140: ATP-dependent RNA helicase [K11927; EC 5.6.2.7]
- rho (UCH007_11680): transcription termination factor Rho [K03628]
- rny (UCH007_14770): ribonuclease Y [K18682; EC 3.1.-.-]
- UCH007_02040: hypothetical protein [K12574; EC 3.1.-.-]
- UCH007_03700: hypothetical protein [K12574; EC 3.1.-.-]
- dnaK (UCH007_11600): chaperone protein DnaK [K04043]
- groEL (UCH007_11890): 60 kDa chaperonin [K04077; EC 5.6.1.7]
